One subsystem of EMBL GEMs Tepidimonas fonticaldi PL17, a genome-scale metabolic model of Tepidimonas fonticaldi PL17: 5 reactions and 7 genes.
The model file names no subsystems; reactions are grouped by the subsystem or pathway that their identifiers have in BiGG, VMH, KEGG or MetaCyc, so a group may be only a fragment of its pathway.

- L-Glutamine + H2O => L-Glutamate + Ammonium in the periplasm. Glutaminase (EC 6.3.5.5), encoded by WP_068610635.1.
- ATP + L-Glutamate + Ammonium => ADP + L-Glutamine + H+ + Phosphate in the cytosol. Glutamine synthetase (EC 6.3.1.2), encoded by WP_068608013.1 or WP_068608840.1 or WP_082955396.1.
- 2-Oxoglutarate + L-Glutamine + H+ + Nicotinamide adenine dinucleotide phosphate - reduced => 2 L-Glutamate + Nicotinamide adenine dinucleotide phosphate in the cytosol. Glutamate synthase (NADPH) (EC 1.4.1.13), encoded by WP_068606157.1 and WP_082955235.1.
- L-Glutamate + H2O + Nicotinamide adenine dinucleotide => 2-Oxoglutarate + H+ + Nicotinamide adenine dinucleotide - reduced + Ammonium in the cytosol. Glutamate dehydrogenase  NAD (EC 1.4.1.4), encoded by WP_068609194.1.
- L-Glutamate + H2O + Nicotinamide adenine dinucleotide phosphate <=> 2-Oxoglutarate + H+ + Nicotinamide adenine dinucleotide phosphate - reduced + Ammonium in the cytosol. Glutamate dehydrogenase (NADP) (EC 1.4.1.4), encoded by WP_068609194.1.

Genes: WP_068608013.1, WP_068608840.1, WP_082955396.1, WP_068609194.1, WP_068610635.1, WP_068606157.1, WP_082955235.1

Subsystem: Glutamate metabolism